# Solute transport > primary active transport > V-type ATPase complex > membrane V0 subcomplex > subunit d

Organism: Arabidopsis thaliana
Source: MapMan bin assignment (PLAZA 5.0)

Genes assigned to this bin (2):
- AT3G28710 (ATPase, V0/A0 complex, subunit C/D)
- AT3G28715 (ATPase, V0/A0 complex, subunit C/D)

Identifier: 24.1.1.1.3
Parent bin: Solute transport > primary active transport > V-type ATPase complex > membrane V0 subcomplex
